Organism: Tepidimonas taiwanensis. Proteins placed by automatic annotation (unreviewed entries).

Sub-pathway: isocitrate from oxaloacetate
Step 1 of 2: citrate synthase (unknown stereospecificity) (EC 2.3.3.16); citrate (Si)-synthase (EC 2.3.3.1). Genes: gltA (Ttaiw_00266, A0A554XEK9)
  oxaloacetate + acetyl-CoA + H2O = citrate + CoA + H(+) [RHEA:16845]
Step 2 of 2: aconitate hydratase (EC 4.2.1.3); 2-methylisocitrate dehydratase (EC 4.2.1.99). Genes: acnB (Ttaiw_02241, A0A554X1B5)
  citrate = D-threo-isocitrate [RHEA:10336]
  (2S,3R)-3-hydroxybutane-1,2,3-tricarboxylate = 2-methyl-cis-aconitate + H2O [RHEA:17941]

Sub-pathway: succinate from succinyl-CoA (ligase route)
Step 1 of 1: succinate--CoA ligase (ADP-forming) (EC 6.2.1.5); succinate--CoA ligase (GDP-forming) (EC 6.2.1.4). Genes: sucD_2 (Ttaiw_02419, A0A554WZM7), sucC (Ttaiw_02420, A0A554WZN2)
  succinate + ATP + CoA = succinyl-CoA + ADP + phosphate [RHEA:17661]
  GTP + succinate + CoA = succinyl-CoA + GDP + phosphate [RHEA:22120]

Sub-pathway: fumarate from succinate (eukaryal route)
Step 1 of 1: succinate dehydrogenase (EC 1.3.5.1). Genes: sdhA (Ttaiw_02248, A0A554X1B6)
  a quinone + succinate = fumarate + a quinol [RHEA:40523]

Not placed at a step:
Other members. Genes: sdhD (Ttaiw_02247, A0A554X199)

Pathway: tricarboxylic acid cycle (carbohydrate metabolism) in Tepidimonas taiwanensis.
